Cell cycle organisation > mitosis and meiosis > metaphase to anaphase transition > Anaphase-Promoting Complex/Cyclosome (APC/C)-dependent ubiquitination > activator protein (CDC20)
Triticum turgidum, MapMan bin assignment (PLAZA 5.0)

Identifier: 13.3.3.1.4
Parent bin: Cell cycle organisation > mitosis and meiosis > metaphase to anaphase transition > Anaphase-Promoting Complex/Cyclosome (APC/C)-dependent ubiquitination

Genes assigned to this bin (8):
TRITD2Bv1G215180, TRITD6Bv1G157270, TRITD5Av1G162090, TRITD5Bv1G114450, TRITD5Av1G135660, TRITD5Bv1G153820, TRITD2Av1G253060, TRITD6Av1G021890
